Pathway: Epstein-Barr virus infection - Hipposideros armiger (great roundleaf bat)
KEGG pathway hai05169
Organism: Hipposideros armiger (great roundleaf bat) (Eukaryotes > Animals > Mammals > Chiroptera)
Projected from a reference pathway through KEGG orthologs, so not all of it need apply to this organism.
Class: Human Diseases > Infectious disease: viral

Epstein-Barr virus (EBV) is a gamma-herpes virus that widely infects human populations predominantly at an early age but remains mostly asymptomatic. EBV has been linked to a wide spectrum of human malignancies, including nasopharyngeal carcinoma and other hematologic cancers, like Hodgkin's lymphoma, Burkitt's lymphoma (BL), B-cell immunoblastic lymphoma in HIV patients, and posttransplant-associated lymphoproliferative diseases.  EBV has the unique ability to establish life-long latent infection in primary human B lymphocytes. During latent infection, EBV expresses a small subset of genes, including 6 nuclear antigens (EBNA-1, -2, -3A, -3B, -3C, and -LP), 3 latent membrane proteins (LMP-1, -2A, and -2B), 2 small noncoding RNAs (EBER-1 and 2). On the basis of these latent gene expression, three different latency patterns associated with the types of cancers are recognized.

[Interactions and regulation (reference wiring, genes placed by orthology)]
  TLR2 activates MYD88.
  MYD88 activates IRAK4/IRAK1.
  IRAK4/IRAK1 activates TAB1/TAB2.
  NFKB1/RELA dissociates from NFKBIB/NFKBIA/NFKBIE.
  NFKB1/RELA induces expression of TNF and IL6.
  FAS activates FADD.
  FADD activates CASP8.
  CASP8 activates CASP3 and BID.
  BID activates BAX/BAK1.
  BAX/BAK1 indirectly activates CYCS/109393551 [CYC].
  CYCS/109393551 [CYC] activates APAF1.
  APAF1 activates CASP9.
  CASP9 activates CASP3.
  EIF2AK2 activates FADD.
  RIGI activates MAVS.
  MAVS activates the complex of TRAF6 + MAP3K7 + TAB1/TAB2 and TRAF3.
  The complex of TRAF6 + MAP3K7 + TAB1/TAB2 activates CHUK/IKBKB/IKBKG by phosphorylation.
  CHUK/IKBKB/IKBKG phosphorylates NFKBIB/NFKBIA/NFKBIE.
  TRAF3 activates the complex of TBK1 + IKBKE.
  The complex of TBK1 + IKBKE activates IRF7 and IRF3 by phosphorylation.
  IRF3 induces expression of 109374670 [IFNA] and IFNB1.
  IRF7 induces expression of 109374670 [IFNA] and IFNB1.
  IFNB1/109374670 [IFNA] activates IFNAR1/IFNAR2.
  IFNAR1/IFNAR2 activates JAK1 and TYK2.
  JAK1 activates the complex of STAT1 + STAT2 + IRF9.
  The complex of STAT1 + STAT2 + IRF9 induces expression of EIF2AK2, 109382229 [OAS]/109382257 [OAS], IRF7, CXCL10 and ISG15.
  TYK2 activates the complex of STAT1 + STAT2 + IRF9.
  The complex of TAP1/TAP2 + TAPBP binds the complex of PDIA3 + CALR/109376402 [CALR].
  The complex of PDIA3 + CALR/109376402 [CALR] binds 109373056 [MHC1] group (109373056 [MHC1], 109378624 [MHC1], 109378610 [MHC1], 109373110 [MHC1], 109376695 [MHC1], 109376696 [MHC1], 109376701 [MHC1], 109378398 [MHC1], 109377928 [MHC1], 109377929 [MHC1], 109377720 [MHC1], 109377721 [MHC1], 109377607 [MHC1], 109377608 [MHC1], 109377610 [MHC1], 109378301 [MHC1]).
  109373056 [MHC1] group binds B2M.
  The complex of SIN3A + SAP30/SAP30L + CIRSR + NCOR2 + HDAC1/HDAC2 inhibits RBPJL/RBPJ.
  RBPJL/RBPJ induces expression of CR2, HES1, RUNX3 and MYC.
  USP7 activates TP53.
  TP53 induces expression of CDKN1A, GADD45A/GADD45G/GADD45B, BAX, BAK1, DDB2 and POLK.
  TRAF3/TRAF5 indirectly activates PIK3CD group (PIK3CD, PIK3CB, PIK3CA, PIK3R2, PIK3R1, PIK3R3) and MAP3K14.
  MAP3K14 activates CHUK by phosphorylation.
  CHUK activates RELB/NFKB2 by phosphorylation.
  RELB/NFKB2 induces expression of ENTPD1/ENTPD8/ENTPD3, CD40, CD44, ITGAL, CD58, ICAM1, VIM, TNFAIP3 and BCL2.
  PIK3CD group activates Phosphatidylinositol-3,4,5-trisphosphate.
  Phosphatidylinositol-3,4,5-trisphosphate activates AKT1 group (AKT1, AKT2, AKT3, 109385878 [AKT]).
  NFKB1/RELA induces expression of ENTPD1/ENTPD8/ENTPD3, CD40, CD44, ITGAL, CD58, ICAM1, VIM, TNFAIP3 and BCL2.
  MDM2 inhibits TP53 by ubiquitination.
  TRADD indirectly activates MAP3K14.
  TRADD activates the complex of TRAF6 + TAB1/TAB2 + MAP3K7 and the complex of TRAF2 + RIPK1.
  The complex of TRAF2 + RIPK1 activates MAP2K3/MAP2K6.
  MAP2K3/MAP2K6 activates MAPK14 group (MAPK14, MAPK13, MAPK12, MAPK11) by phosphorylation.
  MAPK14 group activates JUN/109371257 [JUN] by phosphorylation.
  JUN/109371257 [JUN] induces expression of ENTPD1/ENTPD8/ENTPD3, CD40, CD44, ITGAL, CD58, ICAM1, VIM, TNFAIP3 and BCL2.
  MAP3K7 activates CHUK/IKBKB/IKBKG and MAP2K4/MAP2K7 by phosphorylation.
  MAP2K4/MAP2K7 activates MAPK8/MAPK9/109377948 [JNK] by phosphorylation.
  MAPK8/MAPK9/109377948 [JNK] activates JUN/109371257 [JUN] by phosphorylation.
  NEDD4 inhibits LYN and SYK by ubiquitination.
  SYK activates PIK3CD group.
  PIK3CD group activates RAC1.
  LYN activates PIK3CD group.
  JAK3 activates the complex of STAT1 + STAT3.
  SKP2 inhibits CDKN1B by ubiquitination.
  CDKN1B inhibits the complex of CDK4/CDK6 + CCND1/CCND2/CCND3 and the complex of CDK2 + CCNA2 group (CCNA2, CCNA1, CCNE1, CCNE2).
  The complex of CDK2 + CCNA2 group phosphorylates RB1.
  RB1 dissociates from E2F1/E2F2/E2F3.
  The complex of CDK4/CDK6 + CCND1/CCND2/CCND3 phosphorylates RB1.
  CDKN1A inhibits the complex of CDK4/CDK6 + CCND1/CCND2/CCND3 and the complex of CDK2 + CCNA2 group.
  SKP2 activates RB1 by ubiquitination.
  LYN activates the complex of BTK/TIMM29 + BLNK.
  LYN indirectly activates LYN.
  The complex of BTK/TIMM29 + BLNK activates PLCG2.
  PLCG2 activates D-myo-Inositol 1,4,5-trisphosphate.
  SYK activates the complex of BTK/TIMM29 + BLNK.
  SYK indirectly activates SYK.

[Genes]
  CR2 (109374503): complement receptor type 2 [K04012]
  CD19 (109385818): B-lymphocyte antigen CD19 [K06465]
  109373047: MHC class II antigen [K06752]
  109392411: MHC class II antigen [K06752]
  109392415: MHC class II antigen [K06752]
  109378577: MHC class II antigen [K06752]
  109373106: MHC class II antigen [K06752]
  109373108: MHC class II antigen [K06752]
  109373109: MHC class II antigen [K06752]
  109377860: MHC class II antigen [K06752]
  109377861: MHC class II antigen [K06752]
  109377862: MHC class II antigen [K06752]
  109377863: MHC class II antigen [K06752]
  109376897: MHC class II antigen [K06752]
  109376898: MHC class II antigen [K06752]
  109378434: MHC class II antigen [K06752]
  109378436: MHC class II antigen [K06752]
  109376891: MHC class II antigen [K06752]
  109376893: MHC class II antigen [K06752]
  109377864: MHC class II antigen [K06752]
  109378145: MHC class II antigen [K06752]
  TLR2 (109382017): toll-like receptor 2 [K10159]
  MYD88 (109393491): myeloid differentiation primary response protein MyD88 [K04729]
  IRAK4 (109388403): interleukin-1 receptor-associated kinase 4 isoform X1 [K04733; EC 2.7.11.1]
  IRAK1 (109394352): interleukin-1 receptor-associated kinase 1 [K04730; EC 2.7.11.1]
  TRAF6 (109381153): TNF receptor-associated factor 6 isoform X1 [K03175; EC 2.3.2.27]
  TAB1 (109392251): TGF-beta-activated kinase 1 and MAP3K7-binding protein 1 isoform X1 [K04403]
  TAB2 (109380888): TGF-beta-activated kinase 1 and MAP3K7-binding protein 2 [K04404]
  MAP3K7 (109389465): mitogen-activated protein kinase kinase kinase 7 isoform X1 [K04427; EC 2.7.11.25]
  CHUK (109379632): inhibitor of nuclear factor kappa-B kinase subunit alpha isoform X1 [K04467; EC 2.7.11.10]
  IKBKB (109386279): inhibitor of nuclear factor kappa-B kinase subunit beta isoform X1 [K07209; EC 2.7.11.10]
  IKBKG (109377344): NF-kappa-B essential modulator isoform X1 [K07210]
  NFKBIA (109383860): NF-kappa-B inhibitor alpha [K04734]
  NFKB1 (109372541): nuclear factor NF-kappa-B p105 subunit isoform X1 [K02580]
  RELA (109384322): transcription factor p65 isoform X1 [K04735]
  TNF (109373073): tumor necrosis factor isoform X1 [K03156]
  IL6 (109387871): interleukin-6 [K05405]
  RIGI (109371521): probable ATP-dependent RNA helicase DDX58 [K12646; EC 5.6.2.6]
  MAVS (109383826): mitochondrial antiviral-signaling protein [K12648]
  TRAF3 (109381072): TNF receptor-associated factor 3 isoform X1 [K03174]
  TBK1 (109381695): LOW QUALITY PROTEIN: serine/threonine-protein kinase TBK1 [K05410; EC 2.7.11.10]
  IKBKE (109386512): inhibitor of nuclear factor kappa-B kinase subunit epsilon isoform X1 [K07211; EC 2.7.11.10]
  IRF7 (109375630): interferon regulatory factor 7 isoform X1 [K09447]
  IRF3 (109391076): interferon regulatory factor 3 [K05411]
  109374670: interferon alpha [K05414]
  IFNB1 (109396418): interferon beta [K05415]
  IFNAR1 (109373231): interferon alpha/beta receptor 1 [K05130]
  IFNAR2 (109373246): interferon alpha/beta receptor 2 isoform X1 [K05131]
  JAK1 (109384938): tyrosine-protein kinase JAK1 [K11217; EC 2.7.10.2]
  TYK2 (109391605): non-receptor tyrosine-protein kinase TYK2 isoform X1 [K11219; EC 2.7.10.2]
  STAT1 (109393276): signal transducer and activator of transcription 1-alpha/beta [K11220]
  STAT2 (109396910): signal transducer and activator of transcription 2 isoform X1 [K11221]
  IRF9 (109393688): interferon regulatory factor 9 [K04693]
  EIF2AK2 (109385455): interferon-induced, double-stranded RNA-activated protein kinase [K16195; EC 2.7.11.1]
  109382229: LOW QUALITY PROTEIN: 2'-5'-oligoadenylate synthase 3-like [K14216; EC 2.7.7.84]
  109382257: 2'-5'-oligoadenylate synthase 1-like [K14216; EC 2.7.7.84]
  CXCL10 (109371167): C-X-C motif chemokine 10 [K12671]
  ISG15 (109391180): ubiquitin-like protein ISG15 [K12159]
  FAS (109377126): tumor necrosis factor receptor superfamily member 6 [K04390]
  FADD (109389315): FAS-associated death domain protein [K02373]
  CASP8 (109379228): caspase-8 [K04398; EC 3.4.22.61]
  BID (109373303): BH3-interacting domain death agonist [K04726]
  BCL2L11 (109393533): bcl-2-like protein 11 isoform X1 [K16341]
  BCL2 (109390784): apoptosis regulator Bcl-2 isoform X1 [K02161]
  BAX (109391068): apoptosis regulator BAX [K02159]
  BAK1 (109392454): bcl-2 homologous antagonist/killer isoform X1 [K14021]
  109393551: cytochrome c [K08738]
  CYCS (109381354): cytochrome c [K08738]
  APAF1 (109382336): apoptotic protease-activating factor 1 isoform X1 [K02084]
  CASP9 (109381302): caspase-9 isoform X1 [K04399; EC 3.4.22.62]
  CASP3 (109395706): caspase-3 isoform X1 [K02187; EC 3.4.22.56]
  109378262: T-cell receptor beta chain V region [K10785]
  CD3E (109385284): T-cell surface glycoprotein CD3 epsilon chain isoform X1 [K06451]
  CD3G (109385282): T-cell surface glycoprotein CD3 gamma chain [K06452]
  CD3D (109385283): T-cell surface glycoprotein CD3 delta chain [K06450]
  CD247 (109384944): T-cell surface glycoprotein CD3 zeta chain isoform X1 [K06453]
  PSMC2 (109389526): 26S protease regulatory subunit 7 [K03061]
  PSMC1 (109382668): 26S protease regulatory subunit 4 isoform X1 [K03062]
  PSMC4 (109374866): 26S protease regulatory subunit 6B [K03063]
  PSMC6 (109384258): 26S protease regulatory subunit 10B [K03064]
  PSMC3 (109390170): 26S protease regulatory subunit 6A [K03065]
  PSMC5 (109380274): 26S protease regulatory subunit 8 [K03066]
  PSMD2 (109396643): 26S proteasome non-ATPase regulatory subunit 2 [K03028]
  PSMD1 (109373947): 26S proteasome non-ATPase regulatory subunit 1 [K03032]
  PSMD3 (109380761): 26S proteasome non-ATPase regulatory subunit 3 [K03033]
  PSMD12 (109380331): 26S proteasome non-ATPase regulatory subunit 12 [K03035]
  PSMD11 (109385168): 26S proteasome non-ATPase regulatory subunit 11 isoform X1 [K03036]
  PSMD6 (109371536): 26S proteasome non-ATPase regulatory subunit 6 [K03037]
  PSMD7 (109390306): 26S proteasome non-ATPase regulatory subunit 7 [K03038]
  PSMD13 (109378084): 26S proteasome non-ATPase regulatory subunit 13 isoform X1 [K03039]
  PSMD4 (109372274): 26S proteasome non-ATPase regulatory subunit 4 [K03029]
  PSMD14 (109379869): 26S proteasome non-ATPase regulatory subunit 14 [K03030]
  PSMD8 (109395319): 26S proteasome non-ATPase regulatory subunit 8 [K03031]
  ADRM1 (109380082): proteasomal ubiquitin receptor ADRM1 isoform X1 [K06691]
  SEM1 (109393125): LOW QUALITY PROTEIN: 26S proteasome complex subunit DSS1 [K10881]
  TAP1 (109378146): antigen peptide transporter 1 isoform X1 [K05653; EC 7.4.2.14]
  TAP2 (109378144): antigen peptide transporter 2 [K05654; EC 7.4.2.14]
  TAPBP (109392427): tapasin [K08058]
  PDIA3 (109384022): protein disulfide-isomerase A3 [K08056; EC 5.3.4.1]
  CALR (109394224): calreticulin [K08057]
  109376402: LOW QUALITY PROTEIN: calreticulin-like [K08057]
  109373056: HLA class I histocompatibility antigen, B-73 alpha chain-like [K06751]
  109378624: HLA class I histocompatibility antigen, B-15 alpha chain-like isoform X1 [K06751]
  109378610: HLA class I histocompatibility antigen, B-46 alpha chain-like [K06751]
  109373110: HLA class I histocompatibility antigen, B-67 alpha chain-like [K06751]
  109376695: class I histocompatibility antigen, Gogo-B*0102 alpha chain-like [K06751]
  109376696: patr class I histocompatibility antigen, A-2 alpha chain-like [K06751]
  109376701: HLA class I histocompatibility antigen, B-37 alpha chain-like isoform X1 [K06751]
  109378398: class I histocompatibility antigen, Gogo-B*0101 alpha chain-like [K06751]
  109377928: patr class I histocompatibility antigen, A-126 alpha chain-like [K06751]
  109377929: popy Class I histocompatibility antigen, A-1 alpha chain-like [K06751]
  109377720: HLA class I histocompatibility antigen, A-30 alpha chain-like [K06751]
  109377721: patr class I histocompatibility antigen, A-126 alpha chain-like [K06751]
  109377607: patr class I histocompatibility antigen, A-126 alpha chain-like [K06751]
  109377608: patr class I histocompatibility antigen, A-126 alpha chain-like isoform X1 [K06751]
  109377610: HLA class I histocompatibility antigen, A-30 alpha chain-like isoform X1 [K06751]
  109378301: class I histocompatibility antigen, Gogo-A*0201 alpha chain-like [K06751]
  B2M (109384088): beta-2-microglobulin [K08055]
  SNW1 (109381535): SNW domain-containing protein 1 [K06063]
  SIN3A (109372345): paired amphipathic helix protein Sin3a [K11644]
  HDAC1 (109391669): histone deacetylase 1 [K06067; EC 3.5.1.98]
  HDAC2 (109384760): histone deacetylase 2 isoform X1 [K06067; EC 3.5.1.98]
  NCOR2 (109386033): LOW QUALITY PROTEIN: nuclear receptor corepressor 2 [K06065]
  SAP30 (109379565): histone deacetylase complex subunit SAP30 [K19202]
  SAP30L (109390798): histone deacetylase complex subunit SAP30L isoform X1 [K19202]
  CIRSR (109388739): corepressor interacting with RBPJ 1 [K06066]
  RBPJL (109379963): recombining binding protein suppressor of hairless-like protein [K06053]
  RBPJ (109382706): recombining binding protein suppressor of hairless isoform X1 [K06053]
  HES1 (109387269): transcription factor HES-1 [K06054]
  RUNX3 (109386679): runt-related transcription factor 3 isoform X1 [K09279]
  MYC (109383211): myc proto-oncogene protein [K04377]
  USP7 (109395275): ubiquitin carboxyl-terminal hydrolase 7 isoform X1 [K11838; EC 3.4.19.12]
  MDM2 (109381699): E3 ubiquitin-protein ligase Mdm2 [K06643; EC 2.3.2.27]
  TP53 (109394672): cellular tumor antigen p53 isoform X1 [K04451]
  CDKN1A (109395991): cyclin-dependent kinase inhibitor 1 [K06625]
  GADD45A (109384926): growth arrest and DNA damage-inducible protein GADD45 alpha [K04402]
  GADD45G (109374090): growth arrest and DNA damage-inducible protein GADD45 gamma [K04402]
  GADD45B (109390584): growth arrest and DNA damage-inducible protein GADD45 beta [K04402]
  DDB2 (109390202): DNA damage-binding protein 2 [K10140]
  POLK (109381899): DNA polymerase kappa [K03511; EC 2.7.7.7]
  TRAF5 (109379157): TNF receptor-associated factor 5 [K09849]
  PIK3CD (109381238): phosphatidylinositol 4,5-bisphosphate 3-kinase catalytic subunit delta isoform [K00922; EC 2.7.1.153]
  PIK3CB (109394108): phosphatidylinositol 4,5-bisphosphate 3-kinase catalytic subunit beta isoform [K00922; EC 2.7.1.153]
  PIK3CA (109372681): phosphatidylinositol 4,5-bisphosphate 3-kinase catalytic subunit alpha isoform isoform X1 [K00922; EC 2.7.1.153]
  PIK3R2 (109382484): phosphatidylinositol 3-kinase regulatory subunit beta [K02649]
  PIK3R1 (109395865): phosphatidylinositol 3-kinase regulatory subunit alpha isoform X1 [K02649]
  PIK3R3 (109373811): phosphatidylinositol 3-kinase regulatory subunit gamma isoform X1 [K02649]
  AKT1 (109381083): RAC-alpha serine/threonine-protein kinase [K04456; EC 2.7.11.1]
  109385878: RAC-beta serine/threonine-protein kinase-like isoform X1 [K04456; EC 2.7.11.1]
  AKT2 (109374859): RAC-beta serine/threonine-protein kinase [K04456; EC 2.7.11.1]
  AKT3 (109385353): RAC-gamma serine/threonine-protein kinase isoform X1 [K04456; EC 2.7.11.1]
  MAP3K14 (109395015): mitogen-activated protein kinase kinase kinase 14 [K04466; EC 2.7.11.25]
  RELB (109372771): transcription factor RelB [K09253]
  NFKB2 (109379582): nuclear factor NF-kappa-B p100 subunit isoform X1 [K04469]
  TRADD (109390108): tumor necrosis factor receptor type 1-associated DEATH domain protein isoform X1 [K03171]
  NFKBIB (109395326): NF-kappa-B inhibitor beta [K02581]
  NFKBIE (109382858): NF-kappa-B inhibitor epsilon [K05872]
  MAP2K4 (109389137): dual specificity mitogen-activated protein kinase kinase 4 isoform X1 [K04430; EC 2.7.12.2]
  MAP2K7 (109396087): dual specificity mitogen-activated protein kinase kinase 7 isoform X1 [K04431; EC 2.7.12.2]
  MAPK8 (109392215): mitogen-activated protein kinase 8 isoform X1 [K04440; EC 2.7.11.24]
  109377948: mitogen-activated protein kinase 10 [K04440; EC 2.7.11.24]
  MAPK9 (109392748): mitogen-activated protein kinase 9 [K04440; EC 2.7.11.24]
  TRAF2 (109381672): TNF receptor-associated factor 2 [K03173; EC 2.3.2.27]
  RIPK1 (109396595): receptor-interacting serine/threonine-protein kinase 1 isoform X1 [K02861; EC 2.7.11.1]
  MAP2K3 (109390353): dual specificity mitogen-activated protein kinase kinase 3 isoform X1 [K04432; EC 2.7.12.2]
  MAP2K6 (109371344): dual specificity mitogen-activated protein kinase kinase 6 isoform X1 [K04433; EC 2.7.12.2]
  MAPK14 (109395979): mitogen-activated protein kinase 14 isoform X1 [K04441; EC 2.7.11.24]
  MAPK13 (109395980): mitogen-activated protein kinase 13 isoform X1 [K04441; EC 2.7.11.24]
  MAPK12 (109396629): mitogen-activated protein kinase 12 isoform X1 [K04441; EC 2.7.11.24]
  MAPK11 (109396630): mitogen-activated protein kinase 11 isoform X1 [K04441; EC 2.7.11.24]
  JUN (109371251): transcription factor AP-1 [K04448]
  109371257: transcription factor AP-1 [K04448]
  ENTPD1 (109380953): ectonucleoside triphosphate diphosphohydrolase 1 [K01510; EC 3.6.1.5]
  ENTPD8 (109381956): ectonucleoside triphosphate diphosphohydrolase 8 isoform X1 [K01510; EC 3.6.1.5]
  ENTPD3 (109393475): ectonucleoside triphosphate diphosphohydrolase 3 [K01510; EC 3.6.1.5]
  CD40 (109379888): tumor necrosis factor receptor superfamily member 5 isoform X1 [K03160]
  CD44 (109381148): CD44 antigen isoform X1 [K06256]
  ITGAL (109374220): integrin alpha-L isoform X1 [K05718]
  CD58 (109392818): lymphocyte function-associated antigen 3 [K06492]
  ICAM1 (109391654): intercellular adhesion molecule 1 [K06490]
  VIM (109393566): vimentin [K07606]
  TNFAIP3 (109385645): tumor necrosis factor alpha-induced protein 3 isoform X1 [K11859; EC 3.4.19.12]
  JAK3 (109382346): tyrosine-protein kinase JAK3 [K11218; EC 2.7.10.2]
  STAT3 (109395763): signal transducer and activator of transcription 3 isoform X1 [K04692]
  LYN (109394449): tyrosine-protein kinase Lyn [K05854; EC 2.7.10.2]
  SYK (109375897): tyrosine-protein kinase SYK isoform X1 [K05855; EC 2.7.10.2]
  NEDD4 (109394834): E3 ubiquitin-protein ligase NEDD4 isoform X1 [K10591; EC 2.3.2.26]
  RAC1 (109380150): ras-related C3 botulinum toxin substrate 1 [K04392]
  BTK (109374529): tyrosine-protein kinase BTK [K07370; EC 2.7.10.2]
  TIMM29 (109391632): uncharacterized protein C19orf52 homolog isoform X1 [K07370; EC 2.7.10.2]
  BLNK (109380942): B-cell linker protein isoform X1 [K07371]
  PLCG2 (109378365): 1-phosphatidylinositol 4,5-bisphosphate phosphodiesterase gamma-2 [K05859; EC 3.1.4.11]
  SKP2 (109387065): S-phase kinase-associated protein 2 isoform X1 [K03875]
  CDKN1B (109383166): cyclin-dependent kinase inhibitor 1B [K06624]
  CCND1 (109389297): G1/S-specific cyclin-D1 isoform X1 [K04503]
  CCND2 (109392488): G1/S-specific cyclin-D2 [K10151]
  CCND3 (109382891): G1/S-specific cyclin-D3 isoform X1 [K10152]
  CDK4 (109390747): cyclin-dependent kinase 4 isoform X1 [K02089; EC 2.7.11.22]
  CDK6 (109373596): cyclin-dependent kinase 6 isoform X1 [K02091; EC 2.7.11.22]
  CCNA2 (109396675): cyclin-A2 [K06627]
  CCNA1 (109388453): cyclin-A1 [K06627]
  CCNE1 (109383495): G1/S-specific cyclin-E1 isoform X1 [K06626]
  CCNE2 (109376215): G1/S-specific cyclin-E2 [K06626]
  CDK2 (109396882): cyclin-dependent kinase 2 isoform X1 [K02206; EC 2.7.11.22]
  RB1 (109387138): retinoblastoma-associated protein [K06618]
  E2F1 (109377242): transcription factor E2F1 [K17454]
  E2F2 (109386699): transcription factor E2F2 isoform X1 [K09389]
  E2F3 (109381623): transcription factor E2F3 isoform X1 [K06620]

[Compounds on the reference map, across all species]
Calcium cation; D-myo-Inositol 1,4,5-trisphosphate; Phosphatidylinositol-3,4,5-trisphosphate

[Related pathways]
  Proteasome; MAPK signaling pathway; Calcium signaling pathway; NF-kappa B signaling pathway; Cell cycle; p53 signaling pathway; Apoptosis; Antigen processing and presentation; Toll-like receptor signaling pathway; RIG-I-like receptor signaling pathway; JAK-STAT signaling pathway; B cell receptor signaling pathway
